Organism: Pseudomonas xionganensis. Proteins placed by automatic annotation (unreviewed entries).

Sub-pathway: S-adenosyl-L-methionine from L-methionine
Step 1 of 1: methionine adenosyltransferase (EC 2.5.1.6). Genes: metK (GJV18_03850, A0A6I4KQT0)
  L-methionine + ATP + H2O = S-adenosyl-L-methionine + phosphate + diphosphate [RHEA:21080]

Pathway: S-adenosyl-L-methionine biosynthesis (amino-acid biosynthesis) in Pseudomonas xionganensis.
